Pathway: Calcium signaling pathway - Carassius gibelio (silver crucian carp) (part 2 of 2)
KEGG pathway cgib04020
Organism: Carassius gibelio (silver crucian carp) (Eukaryotes > Animals > Fishes > Cypriniformes)
Projected from a reference pathway through KEGG orthologs, so not all of it need apply to this organism.

Genes:
- 127962942: adenosine receptor A2b-like [K04266]
- 127962943: P2X purinoceptor 7 [K05220]
- 127962971: voltage-dependent calcium channel R type alpha-1E [K04852]
- itpr3 (127963003): inositol 1,4,5-trisphosphate receptor type 3 isoform X1 [K04960]
- fgf17 (127963033): fibroblast growth factor 17 isoform X1 [K04358]
- 127963129: voltage-dependent calcium channel L type alpha-1D [K04851]
- 127963288: peptidyl-prolyl cis-trans isomerase-like [K09565; EC 5.2.1.8]
- 127963499: voltage-dependent anion channel protein 3 [K15041]
- atp2b3a (127963569): P-type Ca2+ transporter type 2B [K05850; EC 7.2.2.10]
- 127963602: P-type Ca2+ transporter type 2A [K05853; EC 7.2.2.10]
- fgfr1a (127963643): fibroblast growth factor receptor 1-A isoform X1 [K04362; EC 2.7.10.1]
- cacna1sb (127963663): voltage-dependent calcium channel L type alpha-1S [K04857]
- 127963718: neurotrophic tyrosine kinase receptor type 2 [K04360; EC 2.7.10.1]
- gna14a (127963975): guanine nucleotide-binding protein subunit alpha-14 [K04636]
- 127964033: alpha-1A adrenergic receptor-like [K04135]
- 127964059: calcium release-activated calcium channel protein 1 [K16056]
- 127964079: beta-4C adrenergic receptor-like [K04143]
- cacna1fb (127964170): voltage-dependent calcium channel L type alpha-1F [K04853]
- cckbrb (127964521): cholecystokinin receptor [K04194]
- htr2aa (127964551): 5-hydroxytryptamine receptor 2A [K04157]
- 127964623: myosin-light-chain kinase [K00907; EC 2.7.11.18]
- 127964806: phosphatidylinositol phospholipase C, delta [K05857; EC 3.1.4.11]
- casq2 (127964849): calsequestrin 2 [K23445]
- 127965203: calcium/calmodulin-dependent 3',5'-cyclic nucleotide phosphodiesterase [K13755; EC 3.1.4.17]
- erbb4b (127965294): receptor tyrosine-protein kinase erbB-4 [K05085; EC 2.7.10.1]
- cxcr4b (127965452): C-X-C chemokine receptor type 4b [K04189]
- 127965841: fibroblast growth factor 18-like [K04358]
- tacr1b (127965892): tachykinin receptor 1b [K04222]
- 127965895: metabotropic glutamate receptor 5-like [K04604]
- 127966071: calcium/calmodulin-dependent protein kinase (CaM kinase) II [K04515; EC 2.7.11.17]
- ppp3ccb (127966230): protein phosphatase 3, catalytic subunit, gamma isozyme, b isoform X1 [K04348; EC 3.1.3.16]
- adra1ab (127966344): alpha-1A adrenergic receptor [K04135]
- 127966367: voltage-dependent anion channel protein 3 [K15041]
- 127966454: ryanodine receptor 1-like isoform X1 [K04961]
- 127966570: calcium release-activated calcium channel protein 1 [K16056]
- 127966797: glutamate receptor ionotropic, NMDA 3A [K05213]
- gdnfa (127966861): glial cell derived neurotrophic factor [K05452]
- 127966872: fibroblast growth factor receptor 1-A-like isoform X1 [K04362; EC 2.7.10.1]
- 127966915: beta-2 adrenergic receptor-like [K04143]
- 127967775: cAMP-dependent protein kinase catalytic subunit alpha-like [K04345; EC 2.7.11.11]
- 127967795: glial cell derived neurotrophic factor [K05452]
- 127967802: calcium/calmodulin-dependent protein kinase IV [K05869; EC 2.7.11.17]
- slc8a1a (127967808): sodium/calcium exchanger 1a isoform X1 [K05849]
- grin3bb (127967966): glutamate receptor ionotropic, NMDA 3B [K05214]
- 127968030: transcription factor EB-like isoform X1 [K15590]
- atp2b2 (127968058): P-type Ca2+ transporter type 2B [K05850; EC 7.2.2.10]
- 127968063: histamine H1 receptor-like [K04149]
- 127968107: inositol 1,4,5-trisphosphate receptor type 1-like isoform X1 [K04958]
- 127968201: voltage-dependent calcium channel P/Q type alpha-1A [K04344]
- camk1b (127968230): calcium/calmodulin-dependent protein kinase I [K08794; EC 2.7.11.17]
- 127968280: vascular endothelial growth factor C/D [K05449]
- 127968369: phosphorylase kinase alpha/beta subunit [K07190]
- 127968377: voltage-dependent calcium channel L type alpha-1D [K04851]
- 127968533: gastrin-releasing peptide receptor-like [K04169]
- 127968658: P-type Ca2+ transporter type 2B [K05850; EC 7.2.2.10]
- 127968775: glutamate receptor ionotropic, NMDA 2C [K05211]
- 127968924: calcium/calmodulin-dependent protein kinase (CaM kinase) II [K04515; EC 2.7.11.17]
- plce1 (127968988): phosphatidylinositol phospholipase C, epsilon [K05860; EC 3.1.4.11]
- 127969008: peptidyl-prolyl cis-trans isomerase A-like [K09565; EC 5.2.1.8]
- 127969054: calmodulin-1 [K02183]
- 127969068: fibroblast growth factor 20-like [K04358]
- 127969080: muscarinic acetylcholine receptor M3-like [K04131]
- adrb1 (127969102): beta-1 adrenergic receptor [K04141]
- 127969164: receptor tyrosine-protein kinase erbB-2-like [K05083; EC 2.7.10.1]
- cacna1g (127969235): voltage-dependent calcium channel T type alpha-1G [K04854]
- 127969414: 5-hydroxytryptamine receptor 7-like isoform X1 [K04163]
- drd6b (127969440): D(5)-like dopamine receptor [K05840]
- phkg2 (127969513): phosphorylase kinase gamma subunit [K00871; EC 2.7.11.19]
- 127969905: fibroblast growth factor 8 isoform X1 [K04358]
- 127969939: calcium/calmodulin-dependent protein kinase (CaM kinase) II [K04515; EC 2.7.11.17]
- mcu (127969978): calcium uniporter protein, mitochondrial [K20858]
- 127969994: voltage-dependent anion channel protein 2 [K15040]
- 127970140: calcineurin subunit B type 1-like [K06268]
- 127970186: calmodulin-1 [K02183]
- 127970340: fibroblast growth factor receptor 2 isoform X1 [K05093; EC 2.7.10.1]
- 127970416: lutropin-choriogonadotropic hormone receptor-like [K04248]
- 127970615: neuromedin-K receptor-like [K04223]
- ret (127970765): proto-oncogene tyrosine-protein kinase Ret [K05126; EC 2.7.10.1]
- slc8a3 (127970774): sodium/calcium exchanger 3 isoform X1 [K05849]
- ppifa (127970781): peptidylprolyl isomerase Fa isoform X1 [K09565; EC 5.2.1.8]
- 127970889: fibroblast growth factor 18-like isoform X1 [K04358]
- 127970901: fibroblast growth factor 18-like isoform X1 [K04358]
- flt4 (127970911): FMS-like tyrosine kinase 4 [K05097; EC 2.7.10.1]
- fgf16 (127970997): fibroblast growth factor 16 [K04358]
- egf (127971069): epidermal growth factor [K04357]
- fgf1a (127971078): putative fibroblast growth factor 1 [K18496]
- hrh2a (127971197): histamine receptor H2a [K04150]
- 127971200: platelet-derived growth factor receptor beta [K05089; EC 2.7.10.1]
- kdrl (127971320): FMS-like tyrosine kinase 1 [K05096; EC 2.7.10.1]
- 127971329: ADP/ATP translocase 3 [K05863]
- p2rx3a (127971394): P2X purinoceptor 3 [K05217]
- 127971435: D(1) dopamine receptor-like [K05840]
- adra1bb (127971449): adrenoceptor alpha 1Bb [K04136]
- 127971541: stromal interaction molecule 2-like isoform X1 [K18196]
- 127971710: fibroblast growth factor 2-like [K18497]
- 127971720: protein phosphatase 3 catalytic subunit alpha isoform X1 [K04348; EC 3.1.3.16]
- 127971745: 5-hydroxytryptamine receptor 4-like isoform X1 [K04160]
- pdgfc (127971762): platelet derived growth factor C/D [K05450]
- 127971773: D(1) dopamine receptor-like [K04144]
- fgf20b (127971832): fibroblast growth factor 20b [K04358]
- 127971864: beta-2 adrenergic receptor-like [K04142]
- 127971865: beta-2 adrenergic receptor-like [K04142]
- nos2b (127972108): nitric-oxide synthase, inducible [K13241; EC 1.14.13.39]
- p2rx8 (127972254): P2X purinoceptor 5 [K05219]
- 127972310: sarcolipin-like [K22642]
- phkg1a (127972549): phosphorylase kinase gamma subunit [K00871; EC 2.7.11.19]
- stim1a (127972629): stromal interaction molecule 1a isoform X1 [K16059]
- 127972778: platelet derived growth factor C/D [K05450]
- calm3a (127972837): calmodulin 3a (phosphorylase kinase, delta) [K02183]
- 127972847: muscarinic acetylcholine receptor M5-like [K04133]
- 127972938: metabotropic glutamate receptor 5-like [K04604]
- 127972942: sodium/calcium exchanger 2-like isoform X1 [K05849]
- camk2d2 (127972945): calcium/calmodulin-dependent protein kinase (CaM kinase) II [K04515; EC 2.7.11.17]
- 127973732: voltage-dependent calcium channel L type alpha-1C [K04850]
- prkcg (127974293): classical protein kinase C gamma type [K19663; EC 2.7.11.13]
- 127974348: hepatocyte growth factor-like [K05460]
- 127974391: adenylate cyclase 3 [K08043; EC 4.6.1.1]
- 127974416: hepatocyte growth factor-like [K05460]
- trhra (127974440): thyrotropin-releasing hormone receptor [K04282]
- adcy2a (127974531): adenylate cyclase 2 [K08042; EC 4.6.1.1]
- ntrk1 (127974828): neurotrophic tyrosine kinase receptor type 1 [K03176; EC 2.7.10.1]
- 127974964: sphingosine kinase [K04718; EC 2.7.1.91]
- vegfaa (127975044): vascular endothelial growth factor A-A isoform X1 [K05448]
- 127975219: P-type Ca2+ transporter type 2B [K05850; EC 7.2.2.10]
- grin2db (127975414): glutamate receptor ionotropic, NMDA 2D [K05212]
- 127975768: metabotropic glutamate receptor 1-like isoform X1 [K04603]
- plcb2 (127975794): phosphatidylinositol phospholipase C, beta [K05858; EC 3.1.4.11]
- 127975905: 1D-myo-inositol-triphosphate 3-kinase [K00911; EC 2.7.1.127]
- 127976170: cardiac phospholamban-like [K05852]
- calm1a (127976239): calmodulin-1a [K02183]
- slc8a1b (127976295): sodium/calcium exchanger 1b isoform X1 [K05849]
- 127976309: focal adhesion kinase 2 [K05871; EC 2.7.10.2]
- 127976340: phosphatidylinositol phospholipase C, beta [K05858; EC 3.1.4.11]
- plcb4a (127976341): phosphatidylinositol phospholipase C, beta [K05858; EC 3.1.4.11]
- 127976352: B2 bradykinin receptor-like [K03916]
- bdkrb1 (127976353): B1 bradykinin receptor [K03916]
- chrm3a (127976439): muscarinic acetylcholine receptor M1 [K04131]
- ryr2b (127976444): ryanodine receptor 2 [K04962]
- ptafr (127976483): platelet-activating factor receptor isoform X1 [K04279]
- 127976517: 5-hydroxytryptamine receptor 7-like [K04163]
- 127976571: D(1)-like dopamine receptor [K05840]
- 127976785: muscarinic acetylcholine receptor M5-like [K04133]
- 127976952: phosphatidylinositol phospholipase C, beta [K05858; EC 3.1.4.11]
- 127976986: inositol 1,4,5-triphosphate receptor type 2 [K04959]
- 127977028: arg8-vasotocin receptor-like [K04226]
- hgfb (127977266): hepatocyte growth factor [K05460]
- 127977341: calcium/calmodulin-dependent protein kinase I [K08794; EC 2.7.11.17]
- 127977584: phosphatidylinositol phospholipase C, gamma-2 [K05859; EC 3.1.4.11]
- vegfab (127977783): vascular endothelial growth factor Ab isoform X1 [K05448]
- 127977884: ryanodine receptor 1-like isoform X1 [K04961]
- 127977887: 1D-myo-inositol-triphosphate 3-kinase [K00911; EC 2.7.1.127]
- 127977890: thyrotropin-releasing hormone receptor-like [K04282]
- 127977898: fibroblast growth factor 7-like [K04358]
- 127978161: fibroblast growth factor 23-like [K22428]
- 127978177: fibroblast growth factor 6-like [K04358]
- 127978789: nicotinic acetylcholine receptor alpha-7 [K04809]
- 127978803: thyrotropin-releasing hormone receptor-like [K04282]
- adcy2b (127979001): adenylate cyclase 2 [K08042; EC 4.6.1.1]
- 127979413: muscarinic acetylcholine receptor M2-like [K04130]
- 127979689: glutamate receptor ionotropic, NMDA 2D [K05212]
- nfatc1 (127979766): nuclear factor of activated T-cells, cytoplasmic 1 isoform X1 [K04446]
- grm1a (127983433): metabotropic glutamate receptor 1 isoform X1 [K04603]
- 127983494: phosphatidylinositol phospholipase C, beta [K05858; EC 3.1.4.11]
- kdr (127983683): kinase insert domain protein receptor [K05098; EC 2.7.10.1]
- 127983755: adenylate cyclase 8 [K08048; EC 4.6.1.1]
- itpkb (127983854): 1D-myo-inositol-triphosphate 3-kinase [K00911; EC 2.7.1.127]
- 127983864: adenylate cyclase 1 [K08041; EC 4.6.1.1]
- ptk2bb (127983888): focal adhesion kinase 2 [K05871; EC 2.7.10.2]
- ryr3 (127983950): ryanodine receptor 3 [K04963]
- 127983982: B2 bradykinin receptor-like [K03916]
- mylk4b (127984074): myosin-light-chain kinase [K00907; EC 2.7.11.18]
- calm1b (127984211): calmodulin-1b [K02183]
- pdgfra (127984263): platelet-derived growth factor receptor alpha [K04363; EC 2.7.10.1]
- 127984289: adenylate cyclase 3 [K08043; EC 4.6.1.1]
- trdn (127984305): triadin [K23449]
- chrm5b (127984394): muscarinic acetylcholine receptor M5b [K04133]
- 127985494: calmodulin-1 [K02183]
- 127985525: classical protein kinase C beta type [K19662; EC 2.7.11.13]
- 127985623: proteinase-activated receptor 1-like [K03914]
- 127985624: proteinase-activated receptor 1-like [K03914]
- stim1b (127985649): stromal interaction molecule 1b isoform X1 [K16059]
- fgf1b (127985721): fibroblast growth factor 1b [K18496]
- 127985726: voltage-dependent calcium channel N type alpha-1B [K04849]
- atp2a2b (127985745): P-type Ca2+ transporter type 2A [K05853; EC 7.2.2.10]
- 127985892: proteinase-activated receptor 1-like [K03914]
- 127985926: glutamate receptor ionotropic, NMDA 2A [K05209]
- adrb2b (127985972): adrenoceptor beta 2, surface b [K04142]
- fgfr4 (127986037): fibroblast growth factor receptor 4 [K05095; EC 2.7.10.1]
- 127986042: D(1)-like dopamine receptor [K04144]
- 127986092: 1D-myo-inositol-triphosphate 3-kinase [K00911; EC 2.7.1.127]
- 127986097: voltage-dependent anion channel protein 1 [K05862]
- 127986430: cysteinyl leukotriene receptor 2-like [K04323]
- 127986448: calcium/calmodulin-dependent protein kinase (CaM kinase) II [K04515; EC 2.7.11.17]
- grin1a (127986457): glutamate receptor ionotropic, NMDA 1 [K05208]
- adora2ab (127986463): adenosine A2a receptor b [K04266]
- 127986484: proteinase-activated receptor 1-like isoform X1 [K03914]
- 127986486: proteinase-activated receptor 1-like isoform X1 [K03914]
- adra1ba (127986557): alpha-1A adrenergic receptor [K04136]
- 127986572: protein phosphatase 3 catalytic subunit alpha-like isoform X1 [K04348; EC 3.1.3.16]
- p2rx4a (127986607): P2X purinoceptor 4 [K05218]
- 127986672: 5-hydroxytryptamine receptor 4-like [K04160]
- 127986685: fibroblast growth factor 10-like [K04358]
- 127987285: phosphatidylinositol phospholipase C, delta [K05857; EC 3.1.4.11]
- 127987390: thromboxane A2 receptor-like [K04264]
- cacna1sa (127987679): voltage-dependent calcium channel L type alpha-1S [K04857]
- camk1ga (127987683): calcium/calmodulin-dependent protein kinase I [K08794; EC 2.7.11.17]
- 127987745: guanine nucleotide-binding protein subunit alpha-14 [K04636]
- 127987912: guanine nucleotide-binding protein G(q) subunit alpha-like isoform X1 [K04635]
- 127988015: guanine nucleotide-binding protein subunit alpha-15 [K04637]
- 127988043: P2X purinoceptor 2 [K05216]
- 127988249: myb-like protein Q [K17386]
- 127988409: platelet-derived growth factor subunit A-like isoform X1 [K04359]
- adcy9a (127988423): adenylate cyclase 9 [K08049; EC 4.6.1.1]
- htr2b (127988455): 5-hydroxytryptamine receptor 2B [K04157]
- 127988581: fibroblast growth factor 22-like [K04358]
- 127990397: receptor tyrosine-protein kinase erbB-4 [K05085; EC 2.7.10.1]
- 127990556: receptor tyrosine-protein kinase erbB-4 [K05085; EC 2.7.10.1]
- 127993703: guanine nucleotide-binding protein G(q) subunit alpha-like [K04634]
- ntrk2b (127993795): neurotrophic tyrosine kinase receptor type 2 [K04360; EC 2.7.10.1]
- camk4 (127993832): calcium/calmodulin-dependent protein kinase IV [K05869; EC 2.7.11.17]
- 127995856: calcium release-activated calcium channel protein 2 [K16057]
- 127996642: adenosine receptor A2b-like [K04267]
- 127999550: proteinase-activated receptor 1-like [K03914]
- nos2a (128000231): nitric-oxide synthase, inducible [K13241; EC 1.14.13.39]
- 128001402: P2X purinoceptor 5 [K05219]
- 128003134: fibroblast growth factor 5-like [K04358]
- 128004162: muscarinic acetylcholine receptor M1-like [K04129]
- 128004872: sodium/calcium exchanger 2-like isoform X1 [K05849]
- 128007498: P2X purinoceptor 1 [K05215]
- 128007784: P-type Ca2+ transporter type 2A [K05853; EC 7.2.2.10]
- 128008819: glutamate receptor ionotropic, NMDA 1 [K05208]
- 128008966: voltage-dependent calcium channel N type alpha-1B [K04849]
- 128009514: substance-P receptor-like [K04222]
- ppp3cca (128009643): protein phosphatase 3, catalytic subunit, gamma isozyme, a isoform X1 [K04348; EC 3.1.3.16]
- 128009744: D(1) dopamine receptor-like [K05840]
- ednrba (128010606): endothelin receptor Ba [K04198]
- mcoln3b (128011062): mucolipin 3 [K04994]
- 128011064: calcium/calmodulin-dependent protein kinase I [K08794; EC 2.7.11.17]
- tnnc2.1 (128011106): troponin C, skeletal muscle [K12042]
- atp2b3b (128011320): P-type Ca2+ transporter type 2B [K05850; EC 7.2.2.10]
- plcg1 (128011400): phosphatidylinositol phospholipase C, gamma-1 [K01116; EC 3.1.4.11]
- 128011542: neurotrophin-7 [K02582]
- 128011545: two pore calcium channel protein 1 [K16896]
- tnnc1b (128011574): troponin C, slow skeletal and cardiac muscles [K05865]
- 128011709: 5-hydroxytryptamine receptor 6-like [K04162]
- 128011781: neurotensin receptor type 1-like [K04211]
- 128011787: nuclear factor of activated T-cells, cytoplasmic 2-like isoform X1 [K17332]
- ednrab (128011820): endothelin receptor type Ab [K04197]
- 128011983: receptor tyrosine-protein kinase erbB-3 [K05084; EC 2.7.10.1]
- tnnc2.2 (128012057): troponin C, skeletal muscle [K12042]
- camk2b1 (128012275): calcium/calmodulin-dependent protein kinase (CaM kinase) II [K04515; EC 2.7.11.17]
- agtr1b (128013037): type-1 angiotensin II receptor A [K04166]
- 128013116: ADP-ribosyl cyclase/cyclic ADP-ribose hydrolase 1 [K01242; EC 3.2.2.6, 2.4.99.20]
- plcd1a (128013136): phosphatidylinositol phospholipase C, delta [K05857; EC 3.1.4.11]
- 128013246: myosin-light-chain kinase [K00907; EC 2.7.11.18]
- gnal2 (128013250): guanine nucleotide-binding protein G(olf) subunit alpha [K04633]
- pde1ca (128013266): calcium/calmodulin-dependent 3',5'-cyclic nucleotide phosphodiesterase [K13755; EC 3.1.4.17]
- 128013286: melanoma receptor tyrosine-protein kinase-like [K04361; EC 2.7.10.1]
- flt1 (128013400): FMS-like tyrosine kinase 1 [K05096; EC 2.7.10.1]
- htr7c (128013482): 5-hydroxytryptamine receptor 7 [K04163]
- 128013822: arg8-vasotocin receptor-like [K04226]
- calml4b (128013890): calmodulin-like protein 4 [K02183]
- 128014018: nicotinic acetylcholine receptor alpha-7 [K04809]
- 128014048: nitric-oxide synthase, brain [K13240; EC 1.14.13.39]
- 128014143: neurotrophic tyrosine kinase, receptor type 3 [K05101; EC 2.7.10.1]
- 128014220: proto-oncogene tyrosine-protein kinase Met [K05099; EC 2.7.10.1]
- 128014240: uncharacterized protein LOC128014240 [K22428]
- fgf6a (128014241): fibroblast growth factor 6a [K04358]
- 128014345: nuclear factor of activated T-cells, cytoplasmic 3-like [K17333]
- atp2b1b (128014481): P-type Ca2+ transporter type 2B [K05850; EC 7.2.2.10]
- chrm2b (128014490): muscarinic acetylcholine receptor M2 [K04130]
- camk1db (128014607): calcium/calmodulin-dependent protein kinase I [K08794; EC 2.7.11.17]
- 128014653: fibroblast growth factor 10-like [K04358]
- 128015289: voltage-dependent calcium channel T type alpha-1I [K04856]
- 128015299: calsequestrin 2 [K23445]
- 128015360: receptor tyrosine-protein kinase erbB-3 [K05084; EC 2.7.10.1]
- 128015381: C-X-C chemokine receptor type 4-like [K04189]
- 128015459: classical protein kinase C alpha type [K02677; EC 2.7.11.13]
- 128015462: cholecystokinin receptor-like [K04194]
- ptger3 (128015699): prostaglandin E2 receptor EP3 subtype [K04260]
- 128015754: inositol 1,4,5-trisphosphate receptor type 1-like isoform X1 [K04958]
- 128015799: transforming growth factor, alpha [K08774]
- 128015815: isotocin receptor-like [K04229]
- 128015830: macrophage-stimulating 1 receptor [K05100; EC 2.7.10.1]
- 128015876: calcium/calmodulin-dependent protein kinase I [K08794; EC 2.7.11.17]
- 128015883: isotocin receptor-like [K04229]
- 128015891: fibroblast growth factor 8b-like [K04358]
- 128015921: nerve growth factor-like isoform X1 [K02582]
- 128015937: guanine nucleotide-binding protein G(s) subunit alpha-like isoform X1 [K04632]
- cysltr3 (128015990): cysteinyl leukotriene receptor 2 [K04322]
- 128015995: hepatocyte growth factor-like protein [K23441]
- 128016019: nuclear factor of activated T-cells, cytoplasmic 2-like isoform X1 [K17332]
- 128016130: prostaglandin E2 receptor EP1 subtype-like isoform X1 [K04258]
- 128016312: calmodulin-like protein 4 [K02183]
- 128016391: nicotinic acetylcholine receptor alpha-7 [K04809]
- 128016403: calsequestrin 1 [K23468]
- 128016535: two pore calcium channel protein 2 [K14077]
- 128016537: fibroblast growth factor 3-like [K04358]
- 128016538: fibroblast growth factor 4B-like [K04358]
- 128016599: calcium/calmodulin-dependent protein kinase (CaM kinase) II [K04515; EC 2.7.11.17]
- 128016600: vascular endothelial growth factor C/D [K05449]
- 128016630: stromal interaction molecule 2-like isoform X1 [K18196]
- 128016638: cholecystokinin receptor type A-like [K04194]
- phkb (128016731): phosphorylase kinase alpha/beta subunit [K07190]
- 128016732: myosin-light-chain kinase [K00907; EC 2.7.11.18]
- 128016756: 5-hydroxytryptamine receptor 5A-like [K04161]
- 128016846: adenylate cyclase 7 [K08047; EC 4.6.1.1]
- 128016880: nuclear factor of activated T-cells, cytoplasmic 3-like isoform X1 [K17333]
- 128017066: P2X purinoceptor 3 [K05217]
- 128017069: P-type Ca2+ transporter type 2A [K05853; EC 7.2.2.10]
- 128017155: 5-hydroxytryptamine receptor 2C-like isoform X1 [K04157]
- 128017327: neuromedin-K receptor-like isoform X1 [K04224]
- 128017335: neurotrophic tyrosine kinase, receptor type 3 [K05101; EC 2.7.10.1]
- 128017398: alpha-1D adrenergic receptor-like [K04137]
- 128017542: leukotriene B4 receptor 1-like [K04297]
- 128017691: aspartate beta-hydroxylase [K00476; EC 1.14.11.16]
- phka1a (128017737): phosphorylase kinase alpha/beta subunit [K07190]
- 128017857: cAMP-dependent protein kinase catalytic subunit alpha-like [K04345; EC 2.7.11.11]
- 128018220: neurotrophic tyrosine kinase receptor type 2 [K04360; EC 2.7.10.1]
- 128018226: fibroblast growth factor receptor 1-A isoform X1 [K04362; EC 2.7.10.1]
- 128018291: guanine nucleotide-binding protein subunit alpha-14 [K04636]
- 128018312: fibroblast growth factor 17-like isoform X1 [K04358]
- cacna1fa (128018341): voltage-dependent calcium channel L type alpha-1F [K04853]
- 128018362: beta-4C adrenergic receptor-like isoform X1 [K04143]
- 128018364: beta-1 adrenergic receptor-like [K04143]
- orai1a (128018426): calcium release-activated calcium channel protein 1 [K16056]
- 128018525: P2X purinoceptor 7 [K05220]
- 128018531: adenosine receptor A2b-like [K04266]
- 128018620: voltage-dependent calcium channel L type alpha-1S [K04857]
- 128018705: voltage-dependent calcium channel L type alpha-1F [K04853]
- 128018732: inositol 1,4,5-trisphosphate receptor type 3-like [K04960]
- 128018819: mucolipin 1 [K04992]
- 128018859: voltage-dependent calcium channel R type alpha-1E [K04852]
- 128018873: P-type Ca2+ transporter type 2B [K05850; EC 7.2.2.10]
- grin2bb (128018901): glutamate receptor ionotropic, NMDA 2B [K05210]
- 128018909: P-type Ca2+ transporter type 2A [K05853; EC 7.2.2.10]
- adra1aa (128018993): adrenoceptor alpha 1Aa [K04135]
- 128019053: voltage-dependent anion channel protein 3 [K15041]
- 128019103: thyrotropin-releasing hormone receptor isoform X1 [K04282]
- fgf9 (128019496): fibroblast growth factor 4A isoform X1 [K04358]
- 128019672: C-X-C chemokine receptor type 4-like [K04189]
- 128019939: calsequestrin 2 [K23445]
- 128019978: ADP/ATP translocase 3-like [K05863]
- 128020018: phosphatidylinositol phospholipase C, delta [K05857; EC 3.1.4.11]
- 128020036: receptor tyrosine-protein kinase erbB-4 [K05085; EC 2.7.10.1]
- 128020125: calcium/calmodulin-dependent 3',5'-cyclic nucleotide phosphodiesterase [K13755; EC 3.1.4.17]
- ednrbb (128020192): endothelin receptor type B [K04198]
- mylka (128020196): myosin-light-chain kinase [K00907; EC 2.7.11.18]
- 128020326: 5-hydroxytryptamine receptor 2A-like [K04157]
- 128020351: cholecystokinin receptor-like [K04194]
- tacr3l (128020492): tachykinin receptor 3-like [K04224]
- 128020695: beta-2 adrenergic receptor-like [K04143]
- orai1b (128020706): calcium release-activated calcium channel protein 1 [K16056]
- fgfr1b (128020722): fibroblast growth factor receptor 1b isoform X1 [K04362; EC 2.7.10.1]
- 128020772: substance-P receptor-like [K04222]
- 128020784: calcium/calmodulin-dependent protein kinase (CaM kinase) II [K04515; EC 2.7.11.17]
- 128020785: calcineurin subunit B type 1-like [K06268]
- zgc:56235 (128020840): voltage-dependent anion-selective channel protein 2-like [K15041]
- 128020882: glial cell derived neurotrophic factor [K05452]
- 128021066: ryanodine receptor 1-like isoform X1 [K04961]
- 128021185: endothelin-1 receptor-like [K04197]
- 128021194: metabotropic glutamate receptor 5-like [K04604]
- hrh2b (128021264): histamine receptor H2b [K04150]
- 128021279: fibroblast growth factor 18-like [K04358]
- 128021303: serine/threonine-protein phosphatase 2B catalytic subunit gamma isoform-like isoform X1 [K04348; EC 3.1.3.16]
- 128021673: 5-hydroxytryptamine receptor 7-like [K04163]
- 128021674: alpha-1A adrenergic receptor-like [K04135]
- grin3a (128021677): glutamate receptor ionotropic, NMDA 3A [K05213]
- adcy1b (128022044): adenylate cyclase 1 [K08041; EC 4.6.1.1]
- 128022121: voltage-dependent calcium channel L type alpha-1D [K04851]
- 128022149: inositol 1,4,5-trisphosphate receptor type 1-like isoform X1 [K04958]
- 128022158: macrophage-stimulating 1 receptor [K05100; EC 2.7.10.1]
- 128022165: phosphorylase kinase alpha/beta subunit [K07190]
- cacna1ab (128022206): voltage-dependent calcium channel P/Q type alpha-1A [K04344]
- 128022208: sodium/calcium exchanger 1-like isoform X1 [K05849]
- 128022357: epidermal growth factor receptor-like isoform X1 [K04361; EC 2.7.10.1]
- 128022362: P-type Ca2+ transporter type 2B [K05850; EC 7.2.2.10]
- 128022374: transcription factor EB-like isoform X1 [K15590]
- 128022492: calcium/calmodulin-dependent protein kinase IV [K05869; EC 2.7.11.17]
- 128022579: calcium/calmodulin-dependent protein kinase I [K08794; EC 2.7.11.17]
- 128022625: cAMP-dependent protein kinase catalytic subunit alpha-like [K04345; EC 2.7.11.11]
- 128022698: histamine H1 receptor-like [K04149]
- 128022780: vascular endothelial growth factor C/D [K05449]
- ptgfr (128022801): prostaglandin F2-alpha receptor [K04262]
- 128022804: gastrin-releasing peptide receptor-like [K04169]
- 128022835: glutamate receptor ionotropic, NMDA 3B [K05214]
- 128023478: 5-hydroxytryptamine receptor 5A-like [K04161]
- 128024041: voltage-dependent calcium channel R type alpha-1E [K04852]
- 128024213: myosin-light-chain kinase [K00907; EC 2.7.11.18]
- 128024411: cAMP-dependent protein kinase catalytic subunit beta-like [K04345; EC 2.7.11.11]
- plcd3b (128024883): phosphatidylinositol phospholipase C, delta [K05857; EC 3.1.4.11]
- atp2a1l (128024912): P-type Ca2+ transporter type 2A [K05853; EC 7.2.2.10]
- erbb2 (128024945): receptor tyrosine-protein kinase erbB-2 [K05083; EC 2.7.10.1]
- 128025020: phosphatidylinositol phospholipase C, epsilon [K05860; EC 3.1.4.11]
- calm2b (128025263): calmodulin 2b, (phosphorylase kinase, delta) [K02183]
- 128025328: voltage-dependent calcium channel T type alpha-1G [K04854]
- 128025343: phosphorylase kinase gamma subunit [K00871; EC 2.7.11.19]
- 128025364: beta-1 adrenergic receptor-like [K04141]
- 128025389: glutamate receptor ionotropic, NMDA 2C [K05211]
- 128025447: calcium/calmodulin-dependent protein kinase (CaM kinase) II [K04515; EC 2.7.11.17]
- 128025544: voltage-dependent anion channel protein 2 [K15040]
- 128025548: peptidyl-prolyl cis-trans isomerase A-like [K09565; EC 5.2.1.8]
- 128025588: muscarinic acetylcholine receptor M3-like [K04131]
- ryr2a (128025589): ryanodine receptor 2 [K04962]
- 128025614: 5-hydroxytryptamine receptor 7 [K04163]
- 128025773: D(5)-like dopamine receptor [K05840]
- lhcgr (128025888): lutropin-choriogonadotropic hormone receptor [K04248]
- 128025896: fibroblast growth factor receptor 2-like isoform X1 [K05093; EC 2.7.10.1]
- 128026031: sodium/calcium exchanger 3-like isoform X1 [K05849]
- 128026129: peptidyl-prolyl cis-trans isomerase A-like [K09565; EC 5.2.1.8]
- 128026196: proto-oncogene tyrosine-protein kinase Ret [K05126; EC 2.7.10.1]
- 128026259: neuromedin-K receptor-like [K04223]
- 128026274: calcium/calmodulin-dependent protein kinase (CaM kinase) II [K04515; EC 2.7.11.17]
- 128026358: fibroblast growth factor receptor 3 [K05094; EC 2.7.10.1]
- 128026413: voltage-dependent anion channel protein 2 [K15040]
- calm2a (128026459): calmodulin 2a (phosphorylase kinase, delta) [K02183]
- 128026564: calcineurin subunit B type 1-like isoform X1 [K06268]
- fgf8a (128026637): fibroblast growth factor 8 isoform X1 [K04358]
- 128026674: calcium uniporter protein, mitochondrial-like [K20858]
- cysltr1 (128026843): cysteinyl leukotriene receptor 1 [K04322]
- 128026896: fibroblast growth factor 16-like [K04358]
- 128026919: FMS-like tyrosine kinase 4 [K05097; EC 2.7.10.1]
- 128026985: fibroblast growth factor 18-like [K04358]
- 128027034: fibroblast growth factor 18-like [K04358]
- 128027116: fibroblast growth factor 20-like [K04358]
- 128027171: platelet derived growth factor C/D [K05450]
- 128027182: beta-2 adrenergic receptor-like [K04142]
- 128027223: FMS-like tyrosine kinase 1 [K05096; EC 2.7.10.1]
- 128027226: ADP/ATP translocase 3 [K05863]
- 128027344: 5-hydroxytryptamine receptor 4-like isoform X1 [K04160]
- chrm1a (128027353): muscarinic acetylcholine receptor M1 [K04129]
- drd1a (128027361): D(1) dopamine receptor [K04144]
- fgf2 (128027403): fibroblast growth factor 2 [K18497]
- drd5a (128027432): D(1B) dopamine receptor [K05840]
- 128027494: alpha-1A adrenergic receptor-like [K04136]
- 128027657: protein phosphatase 3 catalytic subunit alpha-like isoform X1 [K04348; EC 3.1.3.16]
- 128027781: platelet-derived growth factor receptor beta [K05089; EC 2.7.10.1]
- plcd1b (128027852): phosphatidylinositol phospholipase C, delta [K05857; EC 3.1.4.11]
- 128028555: nitric-oxide synthase, inducible [K13241; EC 1.14.13.39]
- 128028713: phosphorylase kinase gamma subunit [K00871; EC 2.7.11.19]
- 128028785: calmodulin-alpha isoform X1 [K02183]
- 128028883: type-1 angiotensin II receptor-like [K04166]
- 128029009: stromal interaction molecule 1-like isoform X1 [K16059]
- 128029051: glutamate receptor ionotropic, NMDA 3B [K05214]
- grm5b (128029064): metabotropic glutamate receptor 5b [K04604]
- 128029078: platelet derived growth factor C/D [K05450]
- 128029113: sarcolipin [K22642]
- 128029520: sodium/calcium exchanger 2-like isoform X1 [K05849]
- cysltr2b (128029549): LOW QUALITY PROTEIN: cysteinyl leukotriene receptor 2 [K04323]
- 128029992: classical protein kinase C gamma type [K19663; EC 2.7.11.13]
- 128030051: thyrotropin-releasing hormone receptor-like [K04282]
- 128030567: sphingosine kinase [K04718; EC 2.7.1.91]
- 128030776: glutamate receptor ionotropic, NMDA 2D [K05212]
- 128030899: vascular endothelial growth factor A-A-like isoform X1 [K05448]
- adcy3a (128031089): adenylate cyclase 3 [K08043; EC 4.6.1.1]
- 128031192: neurotrophic tyrosine kinase receptor type 1 [K03176; EC 2.7.10.1]
- 128031331: phosphatidylinositol phospholipase C, beta [K05858; EC 3.1.4.11]
- si:ch211-132f19.7 (128031463): adenylate cyclase type 8 [K08048; EC 4.6.1.1]
- 128031466: platelet-activating factor receptor-like [K04279]
- 128031653: muscarinic acetylcholine receptor M1-like [K04131]
- 128031780: nuclear factor of activated T-cells, cytoplasmic 4-like [K17334]
- 128031785: leukotriene B4 receptor 1-like isoform X1 [K04297]
- grm1b (128031792): metabotropic glutamate receptor 1b isoform X1 [K04603]
- 128031808: focal adhesion kinase 2 [K05871; EC 2.7.10.2]
- 128031818: phosphatidylinositol phospholipase C, beta [K05858; EC 3.1.4.11]

Compounds on the reference map, across all species:
ATP; NADH; Calcium cation; Diacylglycerol; 3',5'-Cyclic AMP; D-myo-Inositol 1,4,5-trisphosphate; Sodium cation; Sphingosine 1-phosphate; 1-Phosphatidyl-1D-myo-inositol 3,5-bisphosphate; Cyclic ADP-ribose; Nicotinic acid adenine dinucleotide phosphate

Related pathways:
- MAPK signaling pathway; Phosphatidylinositol signaling system; Apoptosis
